A KEGG organism pathway
Organism: Cryptococcus deneoformans JEC21 (Eukaryotes > Fungi > Basidiomycetes > Tremellomycetes)
Projected from a reference pathway through KEGG orthologs, so not all of it need apply to this organism.

Genes
- CNA00530: hypothetical protein [K03033]
- CNA03200: ubiquitin-dependent protein catabolism-related protein, putative [K06693]
- CND02110: conserved hypothetical protein [K03035]
- CNN00870: endopeptidase, putative [K03036]
- CNK00290: conserved hypothetical protein [K03037]
- CNA00350: proteasome regulatory subunit 12, putative [K03038]
- CNB04960: conserved hypothetical protein [K03039]
- CNA02100: multidrug resistance protein, putative [K03030]
- CNB02190: 26S proteasome non-atpase regulatory subunit 8 [K03031]
- CNN01280: hypothetical protein [K10881]
- CNA04640: RPN10-like protein, putative [K03029]
- CNJ00130: endopeptidase, putative [K03028]
- CNM01760: endopeptidase, putative [K03032]
- CNE01550: hypothetical protein [K06691]
- CNG03550: endopeptidase, putative [K03061]
- CNE03020: endopeptidase, putative [K03062]
- CNJ01000: endopeptidase, putative [K03066]
- CNJ03290: ATPase, putative [K03064]
- CNM01550: endopeptidase, putative [K03065]
- CNB03930: endopeptidase, putative [K03063]
- CNF00080: membrane protein, putative [K06699]
- CNB04850: conserved hypothetical protein [K02730; EC 3.4.25.1]
- CNB04280: 20S proteasome subunit, putative [K02726; EC 3.4.25.1]
- CNF01860: proteasome subunit alpha type 4, putative [K02728; EC 3.4.25.1]
- CND01660: hypothetical protein [K02731; EC 3.4.25.1]
- CNH01360: proteasome subunit alpha type 5, putative [K02729; EC 3.4.25.1]
- CNB05540: proteasome subunit alpha type 1, putative [K02725; EC 3.4.25.1]
- CNH03610: proteasome subunit alpha type 3, putative [K02727; EC 3.4.25.1]
- CNB03070: hypothetical protein [K02738; EC 3.4.25.1]
- CNC03530: proteasome subunit, beta type, 7, putative [K02739; EC 3.4.25.1]
- CNA03730: proteasome subunit beta type 3, putative [K02735; EC 3.4.25.1]
- CNC04990: proteasome subunit beta type 2, putative [K02734; EC 3.4.25.1]
- CNF02080: proteasome component pts1, putative [K02737; EC 3.4.25.1]
- CNF01080: hypothetical protein [K02732; EC 3.4.25.1]
- CNK02950: endopeptidase, putative [K02736; EC 3.4.25.1]
- CND04320: chaperone, putative [K11599]

This pathway is Proteasome - Cryptococcus deneoformans JEC21.
KEGG pathway cne03050
Class: Genetic Information Processing > Folding, sorting and degradation

The proteasome is a protein-destroying apparatus involved in many essential cellular functions, such as regulation of cell cycle, cell differentiation, signal transduction pathways, antigen processing for appropriate immune responses, stress signaling, inflammatory responses, and apoptosis. It is capable of degrading a variety of cellular proteins in a rapid and timely fashion and most substrate proteins are modified by ubiquitin before their degradation by the proteasome. The proteasome is a large protein complex consisting of a proteolytic core called the 20S particle and ancillary factors that regulate its activity in various ways. The most common form is the 26S proteasome containing one 20S core particle and two 19S regulatory particles that enable the proteasome to degrade ubiquitinated proteins by an ATP-dependent mechanism. Another form is the immunoproteasome containing two 11S regulatory particles, PA28 alpha and PA28 beta, which are induced by interferon gamma under the conditions of intensified immune response. Other regulatory particles include PA28 gamma and PA200. Although PA28 gamma also belongs to a family of activators of the 20S proteasome, it is localized within the nucleus and forms a homoheptamer. PA28 gamma has been implicated in the regulation of cell cycle progression and apoptosis. PA200 has been identified as a large nuclear protein that stimulates proteasomal hydrolysis of peptides.
